Hypericibacter-adhaerens (paromita98/RECONSTRUCTION-OF-GENOME-SCALE-METABOLIC-MODEL): L-ornithine biosynthesis I
Organism: Hypericibacter adhaerens
6 reactions and 3 genes.

1. N2-Acetyl-L-ornithine amidohydrolase, EC 3.5.1.16
   H2O + N-Acetylornithine <-> Acetate + Ornithine  (cytosol)

2. N-acetyl-L-citrulline amidohydrolase, EC 3.5.1.16
   H2O + N-Acetyl-L-citrulline <-> Citrulline + Acetate  (cytosol)

3. N2-Acetyl-L-ornithine:2-oxoglutarate aminotransferase, EC 2.6.1.11, 2.6.1.69
   2-Oxoglutarate + N-Acetylornithine <-> L-Glutamate + 2-Acetamido-5-oxopentanoate  (cytosol)
   Genes: NZ_CP042582_1_681309_682439

4. Acetyl-CoA:L-glutamate N-acetyltransferase, EC 2.3.1.1
   L-Glutamate + Acetyl-CoA -> H+ + CoA + N-Acetyl-L-glutamate  (cytosol)
   Genes: NZ_CP042582_1_4728192_4726984

5. ATP:N-acetyl-L-glutamate 5-phosphotransferase, EC 2.7.2.8
   ATP + N-Acetyl-L-glutamate <-> ADP + n-acetylglutamyl-phosphate  (cytosol)
   Genes: NZ_CP042582_1_577874_577017

6. N-acetyl-L-glutamate-5-semialdehyde:NADP+ 5-oxidoreductase (phosphrylating), EC 1.2.1.38
   Phosphate + NADP + 2-Acetamido-5-oxopentanoate <-> H+ + NADPH + n-acetylglutamyl-phosphate  (cytosol)